# Tryptophan metabolism - Moraxella haemolytica
KEGG pathway mhac00380
Organism: Moraxella haemolytica (Prokaryotes > Bacteria > other Gammaproteobacteria > Moraxella)
The steps and any description are KEGG's general ones. This genome's genes are matched to them by orthology.
Class: Metabolism > Amino acid metabolism

Reactions
3-Hydroxyanthranilate => Cinnavalininate. 2 3-Hydroxyanthranilate + 4 Oxygen <=> Cinnavalininate + 2 Superoxide + 2 Hydrogen peroxide + 2 H+ (R02670, EC 1.11.1.21, 1.11.1.6). Catalysed by catalase: LU276_07680; catalase-peroxidase: katG (LU276_07665).
2-Oxoadipate => Glutaryl-CoA. 2-Oxoadipate + CoA + NAD+ <=> Glutaryl-CoA + CO2 + NADH + H+ (R01933, EC 1.2.1.-). Catalysed by dihydrolipoyl dehydrogenase: lpdA (LU276_00325); 2-oxoglutarate dehydrogenase E2 component (dihydrolipoamide succinyltransferase): odhB (LU276_00320).
Crotonoyl-CoA => (S)-3-Hydroxybutanoyl-CoA. (S)-3-Hydroxybutanoyl-CoA <=> Crotonoyl-CoA + H2O (R03026, EC 4.2.1.17). Catalysed by 3-hydroxyacyl-CoA dehydrogenase / enoyl-CoA hydratase / 3-hydroxybutyryl-CoA epimerase / enoyl-CoA isomerase: fadB (LU276_00395).
(S)-3-Hydroxybutanoyl-CoA => Acetoacetyl-CoA. (S)-3-Hydroxybutanoyl-CoA + NAD+ <=> Acetoacetyl-CoA + NADH + H+ (R01975, EC 1.1.1.35). Catalysed by 3-hydroxyacyl-CoA dehydrogenase / enoyl-CoA hydratase / 3-hydroxybutyryl-CoA epimerase / enoyl-CoA isomerase: fadB.
Acetoacetyl-CoA => Acetyl-CoA. 2 Acetyl-CoA <=> CoA + Acetoacetyl-CoA (R00238, EC 2.3.1.9). Catalysed by acetyl-CoA C-acetyltransferase: LU276_03300.
